Purine metabolism - Pseudoalteromonas agarivorans
KEGG pathway paga00230
Organism: Pseudoalteromonas agarivorans (Prokaryotes > Bacteria > other Gammaproteobacteria > Pseudoalteromonas)
The steps and any description are KEGG's general ones. This genome's genes are matched to them by orthology.
Class: Metabolism > Nucleotide metabolism

De novo purine biosynthesis, PRPP + glutamine => IMP (module M00048, complete in this genome)
1. 5-Phospho-alpha-D-ribose 1-diphosphate + L-Glutamine => 5-Phosphoribosylamine. 5-Phosphoribosylamine + Diphosphate + L-Glutamate <=> L-Glutamine + 5-Phospho-alpha-D-ribose 1-diphosphate + H2O (R01072, EC 2.4.2.14). Catalysed by amidophosphoribosyltransferase: purF (PAGA_a1235).
2. 5-Phosphoribosylamine => 5'-Phosphoribosylglycinamide. ATP + 5-Phosphoribosylamine + Glycine <=> ADP + Orthophosphate + 5'-Phosphoribosylglycinamide (R04144, EC 6.3.4.13). Catalysed by phosphoribosylamine---glycine ligase: purD (PAGA_a3468).
3. 5'-Phosphoribosylglycinamide => 5'-Phosphoribosyl-N-formylglycinamide. 10-Formyltetrahydrofolate + 5'-Phosphoribosylglycinamide <=> Tetrahydrofolate + 5'-Phosphoribosyl-N-formylglycinamide (R04325, EC 2.1.2.2). Catalysed by phosphoribosylglycinamide formyltransferase 1: purN (PAGA_a2467).
4. 5'-Phosphoribosyl-N-formylglycinamide => 2-(Formamido)-N1-(5'-phosphoribosyl)acetamidine. ATP + 5'-Phosphoribosyl-N-formylglycinamide + L-Glutamine + H2O <=> ADP + Orthophosphate + 2-(Formamido)-N1-(5'-phosphoribosyl)acetamidine + L-Glutamate (R04463, EC 6.3.5.3). Catalysed by phosphoribosylformylglycinamidine synthase: purL (PAGA_a2974).
5. 2-(Formamido)-N1-(5'-phosphoribosyl)acetamidine => Aminoimidazole ribotide. ATP + 2-(Formamido)-N1-(5'-phosphoribosyl)acetamidine <=> ADP + Orthophosphate + Aminoimidazole ribotide (R04208, EC 6.3.3.1). Catalysed by phosphoribosylformylglycinamidine cyclo-ligase: purM (PAGA_a2466).
6. Aminoimidazole ribotide => 5-Carboxyamino-1-(5-phospho-D-ribosyl)imidazole. ATP + Aminoimidazole ribotide + HCO3- <=> ADP + Orthophosphate + 5-Carboxyamino-1-(5-phospho-D-ribosyl)imidazole (R07404, EC 6.3.4.18). Catalysed by 5-(carboxyamino)imidazole ribonucleotide synthase: purK (PAGA_a1971).
7. 5-Carboxyamino-1-(5-phospho-D-ribosyl)imidazole <=> 1-(5-Phospho-D-ribosyl)-5-amino-4-imidazolecarboxylate (R07405, EC 5.4.99.18). Catalysed by 5-(carboxyamino)imidazole ribonucleotide mutase: purE (PAGA_a1970).
8. 1-(5-Phospho-D-ribosyl)-5-amino-4-imidazolecarboxylate <=> 1-(5'-Phosphoribosyl)-5-amino-4-(N-succinocarboxamide)-imidazole. ATP + 1-(5-Phospho-D-ribosyl)-5-amino-4-imidazolecarboxylate + L-Aspartate <=> ADP + Orthophosphate + 1-(5'-Phosphoribosyl)-5-amino-4-(N-succinocarboxamide)-imidazole (R04591, EC 6.3.2.6). Catalysed by phosphoribosylaminoimidazole-succinocarboxamide synthase: purC (PAGA_a0570).
9. 1-(5'-Phosphoribosyl)-5-amino-4-(N-succinocarboxamide)-imidazole <=> 1-(5'-Phosphoribosyl)-5-amino-4-imidazolecarboxamide. 1-(5'-Phosphoribosyl)-5-amino-4-(N-succinocarboxamide)-imidazole <=> Fumarate + 1-(5'-Phosphoribosyl)-5-amino-4-imidazolecarboxamide (R04559, EC 4.3.2.2). Catalysed by adenylosuccinate lyase: purB (PAGA_a1798).
10. 1-(5'-Phosphoribosyl)-5-amino-4-imidazolecarboxamide => 1-(5'-Phosphoribosyl)-5-formamido-4-imidazolecarboxamide. 10-Formyltetrahydrofolate + 1-(5'-Phosphoribosyl)-5-amino-4-imidazolecarboxamide <=> Tetrahydrofolate + 1-(5'-Phosphoribosyl)-5-formamido-4-imidazolecarboxamide (R04560, EC 2.1.2.3). Catalysed by phosphoribosylaminoimidazolecarboxamide formyltransferase / IMP cyclohydrolase: purH (PAGA_a3466).
11. 1-(5'-Phosphoribosyl)-5-formamido-4-imidazolecarboxamide <=> IMP. IMP + H2O <=> 1-(5'-Phosphoribosyl)-5-formamido-4-imidazolecarboxamide (R01127, EC 3.5.4.10). Catalysed by phosphoribosylaminoimidazolecarboxamide formyltransferase / IMP cyclohydrolase: purH.

Adenine ribonucleotide degradation, AMP => Urate (module M00958, complete in this genome)
1. AMP => IMP. Reaction R00181. No gene is listed for this step.
2. IMP => Inosine. IMP + H2O <=> Inosine + Orthophosphate (R01126, EC 3.1.3.5, 3.1.3.-). Catalysed by 5'-nucleotidase: PAGA_a1949; 5'/3'-nucleotidase: surE (PAGA_a0878); 5'-nucleotidase / UDP-sugar diphosphatase: PAGA_a1156, ushA (PAGA_b0676); GMP/IMP 5'-nucleotidase: PAGA_a0158.
3. From the substrate of step 1: AMP => Adenosine. AMP + H2O <=> Adenosine + Orthophosphate (R00183, EC 3.1.3.5). Catalysed by 5'-nucleotidase: PAGA_a1949; 5'/3'-nucleotidase: surE; 5'-nucleotidase / UDP-sugar diphosphatase: PAGA_a1156, ushA.
4. Adenosine => Inosine. Adenosine + H2O <=> Inosine + Ammonia (R01560, EC 3.5.4.4). Catalysed by adenosine deaminase: add (PAGA_a0128); purine-nucleoside/S-methyl-5'-thioadenosine phosphorylase / adenosine deaminase: yfiH (PAGA_a2696).
5. Inosine <=> Hypoxanthine. Inosine + Orthophosphate <=> Hypoxanthine + alpha-D-Ribose 1-phosphate (R01863, EC 2.4.2.1). Catalysed by purine-nucleoside phosphorylase: deoD (PAGA_b0139); purine-nucleoside/S-methyl-5'-thioadenosine phosphorylase / adenosine deaminase: yfiH; purine/pyrimidine-nucleoside phosphorylase: PAGA_a0859.
6. Hypoxanthine => Xanthine. Hypoxanthine + NAD+ + H2O <=> Xanthine + NADH + H+ (R01768, EC 1.17.1.4). Catalysed by xanthine dehydrogenase small subunit: xdhA (PAGA_b0372); xanthine dehydrogenase large subunit: xdhB (PAGA_b0371).
7. Xanthine => Urate. Xanthine + NAD+ + H2O <=> Urate + NADH + H+ (R02103, EC 1.17.1.4). Catalysed by xanthine dehydrogenase small subunit: xdhA; xanthine dehydrogenase large subunit: xdhB.

Adenine ribonucleotide biosynthesis, IMP => ADP,ATP (module M00049, complete in this genome)
1. IMP => N6-(1,2-Dicarboxyethyl)-AMP. GTP + IMP + L-Aspartate <=> GDP + Orthophosphate + N6-(1,2-Dicarboxyethyl)-AMP (R01135, EC 6.3.4.4). Catalysed by adenylosuccinate synthase: purA (PAGA_a3561).
2. N6-(1,2-Dicarboxyethyl)-AMP => AMP. N6-(1,2-Dicarboxyethyl)-AMP <=> Fumarate + AMP (R01083, EC 4.3.2.2). Catalysed by adenylosuccinate lyase: purB.
3. AMP <=> ADP. ATP + AMP <=> 2 ADP (R00127, EC 2.7.4.3). Catalysed by adenylate kinase: adk (PAGA_a1526).
4. ADP <=> ATP. ATP + NDP <=> ADP + Nucleoside triphosphate (R00331, EC 2.7.4.6). Catalysed by nucleoside-diphosphate kinase: ndk (PAGA_b0245).

Deoxyribonucleotide biosynthesis, ADP/GDP/CDP/UDP => dATP/dGTP/dCTP/dUTP (module M00053, complete in this genome)
1. ADP => dADP. dADP + Thioredoxin disulfide + H2O <=> Thioredoxin + ADP (R02017, EC 1.17.4.1). Catalysed by ribonucleoside-diphosphate reductase alpha chain: nrdA (PAGA_a2110); ribonucleoside-diphosphate reductase beta chain: nrdB (PAGA_a2111).
2. dADP <=> dATP. ATP + dADP <=> ADP + dATP (R01137, EC 2.7.4.6). Catalysed by nucleoside-diphosphate kinase: ndk.
3. New starting compound: GDP => dGDP. dGDP + Thioredoxin disulfide + H2O <=> GDP + Thioredoxin (R02019, EC 1.17.4.1). Catalysed by ribonucleoside-diphosphate reductase alpha chain: nrdA; ribonucleoside-diphosphate reductase beta chain: nrdB.
4. dGDP <=> dGTP. ATP + dGDP <=> ADP + dGTP (R01857, EC 2.7.4.6). Catalysed by nucleoside-diphosphate kinase: ndk.
5. New starting compound: CDP => dCDP. dCDP + Thioredoxin disulfide + H2O <=> Thioredoxin + CDP (R02024, EC 1.17.4.1). Catalysed by ribonucleoside-diphosphate reductase alpha chain: nrdA; ribonucleoside-diphosphate reductase beta chain: nrdB.
6. dCDP => dCTP. ATP + dCDP <=> ADP + dCTP (R02326, EC 2.7.4.6). Catalysed by nucleoside-diphosphate kinase: ndk.
7. New starting compound: UDP => dUDP. dUDP + Thioredoxin disulfide + H2O <=> Thioredoxin + UDP (R02018, EC 1.17.4.1). Catalysed by ribonucleoside-diphosphate reductase alpha chain: nrdA; ribonucleoside-diphosphate reductase beta chain: nrdB.
8. dUDP => dUTP. ATP + dUDP <=> ADP + dUTP (R02331, EC 2.7.4.6). Catalysed by nucleoside-diphosphate kinase: ndk.

Guanine ribonucleotide degradation, GMP => Urate (module M00959, complete in this genome)
1. GMP => Guanosine. GMP + H2O <=> Guanosine + Orthophosphate (R01227, EC 3.1.3.5, 3.1.3.-). Catalysed by 5'-nucleotidase: PAGA_a1949; 5'/3'-nucleotidase: surE; 5'-nucleotidase / UDP-sugar diphosphatase: PAGA_a1156, ushA; GMP/IMP 5'-nucleotidase: PAGA_a0158.
2. Guanosine <=> Guanine. Guanosine + Orthophosphate <=> Guanine + alpha-D-Ribose 1-phosphate (R02147, EC 2.4.2.1). Catalysed by purine-nucleoside phosphorylase: deoD; purine-nucleoside/S-methyl-5'-thioadenosine phosphorylase / adenosine deaminase: yfiH; purine/pyrimidine-nucleoside phosphorylase: PAGA_a0859.
3. Guanine => Xanthine. Guanine + H2O <=> Xanthine + Ammonia (R01676, EC 3.5.4.3). Catalysed by guanine deaminase: guaD (PAGA_b0367).
4. Xanthine => Urate. Reaction R02103 (xdhA, xdhB), as in step 7 of module M00958.

Guanine ribonucleotide biosynthesis, IMP => GDP,GTP (module M00050, partly present)
1. IMP => Xanthosine 5'-phosphate. IMP + NAD+ + H2O <=> Xanthosine 5'-phosphate + NADH + H+ (R01130, EC 1.1.1.205). Catalysed by IMP dehydrogenase: guaB (PAGA_a0824).
2. Xanthosine 5'-phosphate => GMP. ATP + Xanthosine 5'-phosphate + Ammonia <=> AMP + Diphosphate + GMP (R01230, EC 6.3.5.2). Catalysed by GMP synthase (glutamine-hydrolysing): guaA (PAGA_a0825). Alternatively: ATP + Xanthosine 5'-phosphate + L-Glutamine + H2O <=> AMP + Diphosphate + GMP + L-Glutamate (R01231, EC 6.3.5.2). Catalysed by GMP synthase (glutamine-hydrolysing): guaA.
3. GMP <=> GDP. Reaction R00332. No gene is listed for this step.
4. GDP <=> GTP. ATP + GDP <=> ADP + GTP (R00330, EC 2.7.4.6). Catalysed by nucleoside-diphosphate kinase: ndk.

Purine degradation, xanthine => urea (module M00546, partly present)
1. Xanthine => Urate. Reaction R02103 (xdhA, xdhB), as in step 7 of module M00958.
2. Urate => 5-Hydroxyisourate. Reaction R02106 or R09514. No gene is listed for this step.
3. 5-Hydroxyisourate => 5-Hydroxy-2-oxo-4-ureido-2,5-dihydro-1H-imidazole-5-carboxylate. 5-Hydroxyisourate + H2O <=> 5-Hydroxy-2-oxo-4-ureido-2,5-dihydro-1H-imidazole-5-carboxylate (R06601, EC 3.5.2.17). Catalysed by 5-hydroxyisourate hydrolase: uraH (PAGA_b0368).
4. 5-Hydroxy-2-oxo-4-ureido-2,5-dihydro-1H-imidazole-5-carboxylate => (S)-Allantoin. 5-Hydroxy-2-oxo-4-ureido-2,5-dihydro-1H-imidazole-5-carboxylate <=> (S)-Allantoin + CO2 (R06604, EC 4.1.1.97). Catalysed by 2-oxo-4-hydroxy-4-carboxy-5-ureidoimidazoline decarboxylase: hpxQ (PAGA_b0369).
5. (S)-Allantoin <=> Allantoate. (S)-Allantoin + H2O <=> Allantoate (R02425, EC 3.5.2.5). Catalysed by allantoinase: PAGA_b0365.
6. Allantoate <=> Urea. Reaction R02422. No gene is listed for this step.

Further reactions
* D-Ribose 5-phosphate => 5-Phospho-alpha-D-ribose 1-diphosphate. ATP + D-Ribose 5-phosphate <=> AMP + 5-Phospho-alpha-D-ribose 1-diphosphate (R01049, EC 2.7.6.1). Catalysed by ribose-phosphate pyrophosphokinase: prsA (PAGA_a1335).
* 1-(5'-Phosphoribosyl)-5-amino-4-imidazolecarboxamide <=> 5-Amino-4-imidazolecarboxyamide. 1-(5'-Phosphoribosyl)-5-amino-4-imidazolecarboxamide + Diphosphate <=> 5-Amino-4-imidazolecarboxyamide + 5-Phospho-alpha-D-ribose 1-diphosphate (R04378, EC 2.4.2.7). Catalysed by adenine phosphoribosyltransferase: apt (PAGA_a1520).
* AMP => Adenine. AMP + H2O <=> Adenine + D-Ribose 5-phosphate (R00182, EC 3.2.2.4). Catalysed by pyrimidine/purine-5'-nucleotide nucleosidase: PAGA_b0858.
* Adenine <=> Deoxyadenosine. Deoxyadenosine + Orthophosphate <=> Adenine + 2-Deoxy-D-ribose 1-phosphate (R02557, EC 2.4.2.1). Catalysed by purine-nucleoside phosphorylase: deoD.
* dAMP <=> dADP. ATP + dAMP <=> ADP + dADP (R01547, EC 2.7.4.3). Catalysed by adenylate kinase: adk.
* dAMP <=> Deoxyadenosine. dAMP + H2O <=> Deoxyadenosine + Orthophosphate (R02088, EC 3.1.3.5). Catalysed by 5'-nucleotidase: PAGA_a1949; 5'/3'-nucleotidase: surE; 5'-nucleotidase / UDP-sugar diphosphatase: PAGA_a1156, ushA.
* Deoxyadenosine => Deoxyinosine. Deoxyadenosine + H2O <=> Deoxyinosine + Ammonia (R02556, EC 3.5.4.4). Catalysed by adenosine deaminase: add.
* Deoxyinosine <=> Hypoxanthine. Deoxyinosine + Orthophosphate <=> Hypoxanthine + 2-Deoxy-D-ribose 1-phosphate (R02748, EC 2.4.2.1). Catalysed by purine-nucleoside phosphorylase: deoD.
* AMP <=> Adenine. AMP + Diphosphate <=> Adenine + 5-Phospho-alpha-D-ribose 1-diphosphate (R00190, EC 2.4.2.7). Catalysed by adenine phosphoribosyltransferase: apt.
* Inosine <=> IMP. ATP + Inosine <=> ADP + IMP (R01131, EC 2.7.1.73). Catalysed by inosine kinase: gsk (PAGA_a2978).
* Adenosine <=> Adenine. Adenosine + Orthophosphate <=> Adenine + alpha-D-Ribose 1-phosphate (R01561, EC 2.4.2.1). Catalysed by purine-nucleoside phosphorylase: deoD; purine-nucleoside/S-methyl-5'-thioadenosine phosphorylase / adenosine deaminase: yfiH; purine/pyrimidine-nucleoside phosphorylase: PAGA_a0859.
* Xanthosine 5'-phosphate => Xanthosine. Xanthosine 5'-phosphate + H2O <=> Xanthosine + Orthophosphate (R02719, EC 3.1.3.5). Catalysed by 5'-nucleotidase: PAGA_a1949; 5'/3'-nucleotidase: surE; 5'-nucleotidase / UDP-sugar diphosphatase: PAGA_a1156, ushA.
* Xanthosine <=> Xanthine. Xanthosine + Orthophosphate <=> Xanthine + alpha-D-Ribose 1-phosphate (R02297, EC 2.4.2.1). Catalysed by purine-nucleoside phosphorylase: deoD; purine/pyrimidine-nucleoside phosphorylase: PAGA_a0859.
* Allantoate => (S)-Ureidoglycine. Allantoate + H2O <=> (S)-Ureidoglycine + Ammonia + CO2 (R02423, EC 3.5.3.9). Catalysed by allantoate deiminase: allC (PAGA_b0397).
* Oxamate => Oxalate + Ammonia. Oxamate + H2O <=> Oxalate + Ammonia (R11617, EC 3.5.1.126). Catalysed by oxamate amidohydrolase: ggt (PAGA_b0401).
* (S)-Ureidoglycine => Glycine + Oxalureate. (S)-Ureidoglycine + Glyoxylate <=> Glycine + Oxalureate (R10908, EC 2.6.1.112). Catalysed by (S)-ureidoglycine---glyoxylate transaminase: PAGA_b0399.
* P1,P4-Bis(5'-adenosyl)tetraphosphate => ADP. P1,P4-Bis(5'-adenosyl)tetraphosphate + H2O <=> 2 ADP (R00125, EC 3.6.1.41). Catalysed by bis(5'-nucleosyl)-tetraphosphatase (symmetrical): apaH (PAGA_a0600).
* ATP => AMP. ATP + H2O <=> AMP + Diphosphate (R00087, EC 3.6.1.9). Catalysed by nucleoside triphosphate diphosphatase: mazG (PAGA_a0951).
* 3',5'-Cyclic AMP => AMP. 3',5'-Cyclic AMP + H2O <=> AMP (R00191, EC 3.1.4.53). Catalysed by 3',5'-cyclic-AMP phosphodiesterase: icc (PAGA_a0656).
* GMP <=> Guanosine. ATP + Guanosine <=> ADP + GMP (R01228, EC 2.7.1.73). Catalysed by inosine kinase: gsk.
* dGTP => dGMP. dGTP + H2O <=> dGMP + Diphosphate (R01855, EC 3.6.1.-). Catalysed by XTP/dITP diphosphohydrolase: rdgB (PAGA_a0636).
* dGMP <=> Deoxyguanosine. dGMP + H2O <=> Deoxyguanosine + Orthophosphate (R01968, EC 3.1.3.5). Catalysed by 5'-nucleotidase: PAGA_a1949; 5'/3'-nucleotidase: surE; 5'-nucleotidase / UDP-sugar diphosphatase: PAGA_a1156, ushA.
* N6-Succino-2-amino-2'-deoxyadenylate => dZMP. N6-Succino-2-amino-2'-deoxyadenylate <=> dZMP + Fumarate (R12851, EC 4.3.2.2). Catalysed by adenylosuccinate lyase: purB.
* dZDP => dZTP. dZDP + ATP <=> dZTP + ADP (R12853, EC 2.7.4.6). Catalysed by nucleoside-diphosphate kinase: ndk.
* Deoxyguanosine <=> Guanine. Deoxyguanosine + Orthophosphate <=> Guanine + 2-Deoxy-D-ribose 1-phosphate (R01969, EC 2.4.2.1). Catalysed by purine-nucleoside phosphorylase: deoD.
* dGTP => Deoxyguanosine. dGTP + H2O <=> Deoxyguanosine + Triphosphate (R01856, EC 3.1.5.1). Catalysed by dGTPase: dgt (PAGA_a1635), dgt (PAGA_b0171).
* GTP => GMP. GTP + H2O <=> GMP + Diphosphate (R00426, EC 3.6.1.9). Catalysed by nucleoside triphosphate diphosphatase: mazG.
* GTP => Guanosine 3'-diphosphate 5'-triphosphate. ATP + GTP <=> AMP + Guanosine 3'-diphosphate 5'-triphosphate (R00429, EC 2.7.6.5). Catalysed by GTP pyrophosphokinase: relA (PAGA_a0950); GTP diphosphokinase / guanosine-3',5'-bis(diphosphate) 3'-diphosphatase: spoT (PAGA_a3588).
* Guanosine 3'-diphosphate 5'-triphosphate <=> Guanosine 3',5'-bis(diphosphate). Guanosine 3'-diphosphate 5'-triphosphate + H2O <=> Guanosine 3',5'-bis(diphosphate) + Orthophosphate (R03409, EC 3.6.1.11, 3.6.1.40). Catalysed by exopolyphosphatase / guanosine-5'-triphosphate,3'-diphosphate pyrophosphatase: ppx-gppA (PAGA_a0147), ppx-gppA (PAGA_a3519).
* Guanosine 3',5'-bis(diphosphate) <=> GDP. Guanosine 3',5'-bis(diphosphate) + H2O <=> GDP + Diphosphate (R00336, EC 3.1.7.2). Catalysed by GTP diphosphokinase / guanosine-3',5'-bis(diphosphate) 3'-diphosphatase: spoT.
* ITP => IDP. ITP + H2O <=> IDP + Orthophosphate (R00719, EC 3.6.1.73). Catalysed by inosine/xanthosine triphosphatase: PAGA_a3282.
* IDP <=> ITP. ATP + IDP <=> ADP + ITP (R00722, EC 2.7.4.6). Catalysed by nucleoside-diphosphate kinase: ndk.
* ITP => IMP. ITP + H2O <=> IMP + Diphosphate (R00720, EC 3.6.1.66). Catalysed by XTP/dITP diphosphohydrolase: rdgB; nucleoside triphosphate diphosphatase: mazG.
* ADP-ribose => D-Ribose 5-phosphate. ADP-ribose + H2O <=> AMP + D-Ribose 5-phosphate (R01054, EC 3.6.1.13, 3.6.1.53, 3.6.1.-). Catalysed by ADP-ribose diphosphatase: nudF (PAGA_a0654); manganese-dependent ADP-ribose/CDP-alcohol diphosphatase: PAGA_a0239; ADP compounds hydrolase: nudE (PAGA_a0159).
* alpha-D-Ribose 1-phosphate <=> D-Ribose 5-phosphate (R01057, EC 5.4.2.2, 5.4.2.7). Catalysed by phosphoglucomutase: pgm (PAGA_a1864); phosphopentomutase: deoB (PAGA_b0137).
* XTP => Xanthosine 5'-phosphate. XTP + H2O <=> Xanthosine 5'-phosphate + Diphosphate (R02720, EC 3.6.1.66). Catalysed by XTP/dITP diphosphohydrolase: rdgB.
* dIDP <=> dITP. ATP + dIDP <=> ADP + dITP (R03530, EC 2.7.4.6). Catalysed by nucleoside-diphosphate kinase: ndk.
* dITP => 2'-Deoxyinosine 5'-phosphate. dITP + H2O <=> 2'-Deoxyinosine 5'-phosphate + Diphosphate (R03531, EC 3.6.1.66). Catalysed by XTP/dITP diphosphohydrolase: rdgB.
* 2',3'-Cyclic AMP => 3'-AMP. 2',3'-Cyclic AMP + H2O <=> 3'-AMP (R03537, EC 3.1.4.16). Catalysed by 2',3'-cyclic-nucleotide 2'-phosphodiesterase / 3'-nucleotidase: cpdB (PAGA_a3095).
* 3'-AMP => Adenosine. 3'-AMP + H2O <=> Adenosine + Orthophosphate (R01562, EC 3.1.3.6). Catalysed by 2',3'-cyclic-nucleotide 2'-phosphodiesterase / 3'-nucleotidase: cpdB; 5'/3'-nucleotidase: surE.
* 2',3'-Cyclic GMP => Guanosine 3'-phosphate. 2',3'-Cyclic GMP + H2O <=> Guanosine 3'-phosphate (R05135, EC 3.1.4.16). Catalysed by 2',3'-cyclic-nucleotide 2'-phosphodiesterase / 3'-nucleotidase: cpdB.
* Guanosine 3'-phosphate => Guanosine. Guanosine 3'-phosphate + H2O <=> Guanosine + Orthophosphate (R02148, EC 3.1.3.6). Catalysed by 2',3'-cyclic-nucleotide 2'-phosphodiesterase / 3'-nucleotidase: cpdB; 5'/3'-nucleotidase: surE.
* Sulfate => Adenylyl sulfate. ATP + Sulfate <=> Diphosphate + Adenylyl sulfate (R00529, EC 2.7.7.4). Catalysed by sulfate adenylyltransferase subunit 1: cysN (PAGA_a0287); sulfate adenylyltransferase subunit 2: cysD (PAGA_a0288).
* Adenylyl sulfate => 3'-Phosphoadenylyl sulfate. ATP + Adenylyl sulfate <=> ADP + 3'-Phosphoadenylyl sulfate (R00509, EC 2.7.1.25). Catalysed by adenylylsulfate kinase: cysC (PAGA_a0285).

Modules complete in this genome
* De novo purine biosynthesis, PRPP + glutamine => IMP (M00048)
* Adenine ribonucleotide biosynthesis, IMP => ADP,ATP (M00049)
* Deoxyribonucleotide biosynthesis, ADP/GDP/CDP/UDP => dATP/dGTP/dCTP/dUTP (M00053)
* PRPP biosynthesis, ribose-5P => PRPP (M00005)
* Guanine ribonucleotide degradation, GMP => Urate (M00959)
* Adenine ribonucleotide degradation, AMP => Urate (M00958)
